Organism: Salinibaculum sp. KK48, genome GCF_030505615.1 (Euryarchaeota); 4 of 8 orthologous groups of one pathway present.

- CysH, Phosphoadenylyl sulfate (PAPS) reductase (COG0175; EC 1.8.4.8): QYL91_RS09615 (WP_302080286.1, 325 aa), QYL91_RS16585 (WP_302083967.1, 465 aa)
- CysI, Sulfite reductase beta subunit (hemoprotein) (COG0155; EC 1.8.1.2): QYL91_RS00890 (WP_302081505.1, 573 aa)
- CysE, Serine acetyltransferase (COG1045; EC 2.3.1.30): QYL91_RS12985 (WP_302082868.1, 194 aa)
- CysK, Cysteine synthase (COG0031; EC 2.5.1.47): QYL91_RS06370 (WP_302082543.1, 338 aa), QYL91_RS12590 (WP_302080847.1, 301 aa)
Not found in this genome: CysN (COG2895), MET3 (COG2046), CysC (COG0529), CysJ (COG0369)

Pathway or system: Cysteine biosynthesis.
